# Purine metabolism - Nocardia gipuzkoensis
KEGG pathway ngp00230
Organism: Nocardia gipuzkoensis (Prokaryotes > Bacteria > Actinomycetota > Nocardia)
Projected from a reference pathway through KEGG orthologs, so not all of it need apply to this organism.
Only part of this genome's gene assignments is listed here.
Class: Metabolism > Nucleotide metabolism

## De novo purine biosynthesis, PRPP + glutamine => IMP (module M00048, complete in this genome)
(1) 5-Phospho-alpha-D-ribose 1-diphosphate + L-Glutamine => 5-Phosphoribosylamine. 5-Phosphoribosylamine + Diphosphate + L-Glutamate <=> L-Glutamine + 5-Phospho-alpha-D-ribose 1-diphosphate + H2O (R01072, EC 2.4.2.14). Catalysed by amidophosphoribosyltransferase: purF (LTT66_16045).
(2) 5-Phosphoribosylamine => 5'-Phosphoribosylglycinamide. ATP + 5-Phosphoribosylamine + Glycine <=> ADP + Orthophosphate + 5'-Phosphoribosylglycinamide (R04144, EC 6.3.4.13). Catalysed by phosphoribosylamine---glycine ligase: purD (LTT66_15895).
(3) 5'-Phosphoribosylglycinamide => 5'-Phosphoribosyl-N-formylglycinamide. 10-Formyltetrahydrofolate + 5'-Phosphoribosylglycinamide <=> Tetrahydrofolate + 5'-Phosphoribosyl-N-formylglycinamide (R04325, EC 2.1.2.2). Catalysed by phosphoribosylglycinamide formyltransferase 1: purN (LTT66_17305), LTT66_30090.
(4) 5'-Phosphoribosyl-N-formylglycinamide => 2-(Formamido)-N1-(5'-phosphoribosyl)acetamidine. ATP + 5'-Phosphoribosyl-N-formylglycinamide + L-Glutamine + H2O <=> ADP + Orthophosphate + 2-(Formamido)-N1-(5'-phosphoribosyl)acetamidine + L-Glutamate (R04463, EC 6.3.5.3). Catalysed by phosphoribosylformylglycinamidine synthase subunit PurS: purS (LTT66_15980); phosphoribosylformylglycinamidine synthase subunit PurQ / glutaminase: purQ (LTT66_15985); phosphoribosylformylglycinamidine synthase subunit PurL: purL (LTT66_16010).
(5) 2-(Formamido)-N1-(5'-phosphoribosyl)acetamidine => Aminoimidazole ribotide. ATP + 2-(Formamido)-N1-(5'-phosphoribosyl)acetamidine <=> ADP + Orthophosphate + Aminoimidazole ribotide (R04208, EC 6.3.3.1). Catalysed by phosphoribosylformylglycinamidine cyclo-ligase: purM (LTT66_16075).
(6) Aminoimidazole ribotide => 5-Carboxyamino-1-(5-phospho-D-ribosyl)imidazole. ATP + Aminoimidazole ribotide + HCO3- <=> ADP + Orthophosphate + 5-Carboxyamino-1-(5-phospho-D-ribosyl)imidazole (R07404, EC 6.3.4.18). Catalysed by 5-(carboxyamino)imidazole ribonucleotide synthase: LTT66_06450.
(7) 5-Carboxyamino-1-(5-phospho-D-ribosyl)imidazole <=> 1-(5-Phospho-D-ribosyl)-5-amino-4-imidazolecarboxylate (R07405, EC 5.4.99.18). Catalysed by 5-(carboxyamino)imidazole ribonucleotide mutase: purE (LTT66_06445).
(8) 1-(5-Phospho-D-ribosyl)-5-amino-4-imidazolecarboxylate <=> 1-(5'-Phosphoribosyl)-5-amino-4-(N-succinocarboxamide)-imidazole. ATP + 1-(5-Phospho-D-ribosyl)-5-amino-4-imidazolecarboxylate + L-Aspartate <=> ADP + Orthophosphate + 1-(5'-Phosphoribosyl)-5-amino-4-(N-succinocarboxamide)-imidazole (R04591, EC 6.3.2.6). Catalysed by phosphoribosylaminoimidazole-succinocarboxamide synthase: LTT66_04950.
(9) 1-(5'-Phosphoribosyl)-5-amino-4-(N-succinocarboxamide)-imidazole <=> 1-(5'-Phosphoribosyl)-5-amino-4-imidazolecarboxamide. 1-(5'-Phosphoribosyl)-5-amino-4-(N-succinocarboxamide)-imidazole <=> Fumarate + 1-(5'-Phosphoribosyl)-5-amino-4-imidazolecarboxamide (R04559, EC 4.3.2.2). Catalysed by adenylosuccinate lyase: purB (LTT66_15915).
(10) 1-(5'-Phosphoribosyl)-5-amino-4-imidazolecarboxamide => 1-(5'-Phosphoribosyl)-5-formamido-4-imidazolecarboxamide. 10-Formyltetrahydrofolate + 1-(5'-Phosphoribosyl)-5-amino-4-imidazolecarboxamide <=> Tetrahydrofolate + 1-(5'-Phosphoribosyl)-5-formamido-4-imidazolecarboxamide (R04560, EC 2.1.2.3). Catalysed by phosphoribosylaminoimidazolecarboxamide formyltransferase / IMP cyclohydrolase: purH (LTT66_17310).
(11) 1-(5'-Phosphoribosyl)-5-formamido-4-imidazolecarboxamide <=> IMP. IMP + H2O <=> 1-(5'-Phosphoribosyl)-5-formamido-4-imidazolecarboxamide (R01127, EC 3.5.4.10). Catalysed by phosphoribosylaminoimidazolecarboxamide formyltransferase / IMP cyclohydrolase: purH.

## Guanine ribonucleotide biosynthesis, IMP => GDP,GTP (module M00050, complete in this genome)
(1) IMP => Xanthosine 5'-phosphate. IMP + NAD+ + H2O <=> Xanthosine 5'-phosphate + NADH + H+ (R01130, EC 1.1.1.205). Catalysed by IMP dehydrogenase: LTT66_07060, guaB (LTT66_07065).
(2) Xanthosine 5'-phosphate => GMP. ATP + Xanthosine 5'-phosphate + Ammonia <=> AMP + Diphosphate + GMP (R01230, EC 6.3.5.2). Catalysed by GMP synthase (glutamine-hydrolysing): guaA (LTT66_07050). Alternatively: ATP + Xanthosine 5'-phosphate + L-Glutamine + H2O <=> AMP + Diphosphate + GMP + L-Glutamate (R01231, EC 6.3.5.2). Catalysed by GMP synthase (glutamine-hydrolysing): guaA.
(3) GMP <=> GDP. ATP + GMP <=> ADP + GDP (R00332, EC 2.7.4.8). Catalysed by guanylate kinase: gmk (LTT66_25565).
(4) GDP <=> GTP. ATP + GDP <=> ADP + GTP (R00330, EC 2.7.4.6). Catalysed by nucleoside-diphosphate kinase: ndk (LTT66_04460).

## Adenine ribonucleotide biosynthesis, IMP => ADP,ATP (module M00049, complete in this genome)
(1) IMP => N6-(1,2-Dicarboxyethyl)-AMP. GTP + IMP + L-Aspartate <=> GDP + Orthophosphate + N6-(1,2-Dicarboxyethyl)-AMP (R01135, EC 6.3.4.4). Catalysed by adenylosuccinate synthase: LTT66_10045, LTT66_25180.
(2) N6-(1,2-Dicarboxyethyl)-AMP => AMP. N6-(1,2-Dicarboxyethyl)-AMP <=> Fumarate + AMP (R01083, EC 4.3.2.2). Catalysed by adenylosuccinate lyase: purB.
(3) AMP <=> ADP. ATP + AMP <=> 2 ADP (R00127, EC 2.7.4.3). Catalysed by adenylate kinase: LTT66_07585, LTT66_34455.
(4) ADP <=> ATP. ATP + NDP <=> ADP + Nucleoside triphosphate (R00331, EC 2.7.4.6). Catalysed by nucleoside-diphosphate kinase: ndk.

## Deoxyribonucleotide biosynthesis, ADP/GDP/CDP/UDP => dATP/dGTP/dCTP/dUTP (module M00053, complete in this genome)
(1) ADP => dADP. dADP + Thioredoxin disulfide + H2O <=> Thioredoxin + ADP (R02017, EC 1.17.4.1). Catalysed by ribonucleoside-diphosphate reductase alpha chain: nrdE (LTT66_22135); ribonucleoside-diphosphate reductase beta chain: nrdF (LTT66_22210).
(2) dADP <=> dATP. ATP + dADP <=> ADP + dATP (R01137, EC 2.7.4.6). Catalysed by nucleoside-diphosphate kinase: ndk.
(3) New starting compound: GDP => dGDP. dGDP + Thioredoxin disulfide + H2O <=> GDP + Thioredoxin (R02019, EC 1.17.4.1). Catalysed by ribonucleoside-diphosphate reductase alpha chain: nrdE; ribonucleoside-diphosphate reductase beta chain: nrdF.
(4) dGDP <=> dGTP. ATP + dGDP <=> ADP + dGTP (R01857, EC 2.7.4.6). Catalysed by nucleoside-diphosphate kinase: ndk.
(5) New starting compound: CDP => dCDP. dCDP + Thioredoxin disulfide + H2O <=> Thioredoxin + CDP (R02024, EC 1.17.4.1). Catalysed by ribonucleoside-diphosphate reductase alpha chain: nrdE; ribonucleoside-diphosphate reductase beta chain: nrdF.
(6) dCDP => dCTP. ATP + dCDP <=> ADP + dCTP (R02326, EC 2.7.4.6). Catalysed by nucleoside-diphosphate kinase: ndk.
(7) New starting compound: UDP => dUDP. dUDP + Thioredoxin disulfide + H2O <=> Thioredoxin + UDP (R02018, EC 1.17.4.1). Catalysed by ribonucleoside-diphosphate reductase alpha chain: nrdE; ribonucleoside-diphosphate reductase beta chain: nrdF.
(8) dUDP => dUTP. ATP + dUDP <=> ADP + dUTP (R02331, EC 2.7.4.6). Catalysed by nucleoside-diphosphate kinase: ndk.

## Purine degradation, xanthine => urea (module M00546, partly present)
(1) Xanthine => Urate. Reaction R02103 or R02107.
(2) Urate => 5-Hydroxyisourate. Urate + Oxygen + H2O <=> 5-Hydroxyisourate + Hydrogen peroxide (R02106, EC 1.7.3.3). Catalysed by urate oxidase: pucL (LTT66_09200).
(3) 5-Hydroxyisourate => 5-Hydroxy-2-oxo-4-ureido-2,5-dihydro-1H-imidazole-5-carboxylate. 5-Hydroxyisourate + H2O <=> 5-Hydroxy-2-oxo-4-ureido-2,5-dihydro-1H-imidazole-5-carboxylate (R06601, EC 3.5.2.17). Catalysed by 5-hydroxyisourate hydrolase: uraH (LTT66_09205).
(4) 5-Hydroxy-2-oxo-4-ureido-2,5-dihydro-1H-imidazole-5-carboxylate => (S)-Allantoin. 5-Hydroxy-2-oxo-4-ureido-2,5-dihydro-1H-imidazole-5-carboxylate <=> (S)-Allantoin + CO2 (R06604, EC 4.1.1.97). Catalysed by 2-oxo-4-hydroxy-4-carboxy-5-ureidoimidazoline decarboxylase: uraD (LTT66_09210), LTT66_14935.
(5) (S)-Allantoin <=> Allantoate. (S)-Allantoin + H2O <=> Allantoate (R02425, EC 3.5.2.5). Catalysed by allantoinase: puuE (LTT66_09170).
(6) Allantoate <=> Urea. Allantoate + H2O <=> (S)-Ureidoglycolate + Urea (R02422, EC 3.5.3.4). Catalysed by allantoicase: alc (LTT66_09175).

## Adenine ribonucleotide degradation, AMP => Urate (module M00958, partly present)
(1) AMP => IMP. Reaction R00181.
(2) IMP => Inosine. IMP + H2O <=> Inosine + Orthophosphate (R01126, EC 3.1.3.5). Catalysed by 5'-nucleotidase: LTT66_36085; 5'-nucleotidase: LTT66_09945.
(3) From the substrate of step 1: AMP => Adenosine. AMP + H2O <=> Adenosine + Orthophosphate (R00183, EC 3.1.3.5). Catalysed by 5'-nucleotidase: LTT66_36085; 5'-nucleotidase: LTT66_09945.
(4) Adenosine => Inosine. Adenosine + H2O <=> Inosine + Ammonia (R01560, EC 3.5.4.4). Catalysed by adenosine deaminase: LTT66_06715; purine-nucleoside/S-methyl-5'-thioadenosine phosphorylase / adenosine deaminase: pgeF (LTT66_02385).
(5) Inosine <=> Hypoxanthine. Inosine + Orthophosphate <=> Hypoxanthine + alpha-D-Ribose 1-phosphate (R01863, EC 2.4.2.1). Catalysed by purine-nucleoside phosphorylase: LTT66_06670; purine-nucleoside/S-methyl-5'-thioadenosine phosphorylase / adenosine deaminase: pgeF.
(6) Hypoxanthine => Xanthine. Reaction R01768 or R01769.
(7) Xanthine => Urate. Reaction R02103 or R02107.

## Guanine ribonucleotide degradation, GMP => Urate (module M00959, partly present)
(1) GMP => Guanosine. GMP + H2O <=> Guanosine + Orthophosphate (R01227, EC 3.1.3.5). Catalysed by 5'-nucleotidase: LTT66_36085; 5'-nucleotidase: LTT66_09945.
(2) Guanosine <=> Guanine. Guanosine + Orthophosphate <=> Guanine + alpha-D-Ribose 1-phosphate (R02147, EC 2.4.2.1). Catalysed by purine-nucleoside phosphorylase: LTT66_06670; purine-nucleoside/S-methyl-5'-thioadenosine phosphorylase / adenosine deaminase: pgeF.
(3) Guanine => Xanthine. Guanine + H2O <=> Xanthine + Ammonia (R01676, EC 3.5.4.3). Catalysed by guanine deaminase: LTT66_13950.
(4) Xanthine => Urate. Reaction R02103 or R02107.

## Further reactions
- D-Ribose 5-phosphate => 5-Phospho-alpha-D-ribose 1-diphosphate. ATP + D-Ribose 5-phosphate <=> AMP + 5-Phospho-alpha-D-ribose 1-diphosphate (R01049, EC 2.7.6.1). Catalysed by ribose-phosphate pyrophosphokinase: LTT66_17730.
- 1-(5'-Phosphoribosyl)-5-amino-4-imidazolecarboxamide <=> 5-Amino-4-imidazolecarboxyamide. 1-(5'-Phosphoribosyl)-5-amino-4-imidazolecarboxamide + Diphosphate <=> 5-Amino-4-imidazolecarboxyamide + 5-Phospho-alpha-D-ribose 1-diphosphate (R04378, EC 2.4.2.7). Catalysed by adenine phosphoribosyltransferase: LTT66_25150.
- Adenine => Hypoxanthine. Adenine + H2O <=> Hypoxanthine + Ammonia (R01244, EC 3.5.4.2). Catalysed by adenine deaminase: add (LTT66_13055).
- Hypoxanthine => IMP. IMP + Diphosphate <=> Hypoxanthine + 5-Phospho-alpha-D-ribose 1-diphosphate (R01132, EC 2.4.2.8). Catalysed by hypoxanthine phosphoribosyltransferase: hpt (LTT66_14970).
- Adenine <=> Deoxyadenosine. Deoxyadenosine + Orthophosphate <=> Adenine + 2-Deoxy-D-ribose 1-phosphate (R02557, EC 2.4.2.1). Catalysed by purine-nucleoside phosphorylase: LTT66_06670.
- dAMP <=> dADP. ATP + dAMP <=> ADP + dADP (R01547, EC 2.7.4.3). Catalysed by adenylate kinase: LTT66_07585, LTT66_34455.
- dAMP <=> Deoxyadenosine. dAMP + H2O <=> Deoxyadenosine + Orthophosphate (R02088, EC 3.1.3.5). Catalysed by 5'-nucleotidase: LTT66_36085; 5'-nucleotidase: LTT66_09945.
- Deoxyadenosine => Deoxyinosine. Deoxyadenosine + H2O <=> Deoxyinosine + Ammonia (R02556, EC 3.5.4.4). Catalysed by adenosine deaminase: LTT66_06715.
- Deoxyinosine <=> Hypoxanthine. Deoxyinosine + Orthophosphate <=> Hypoxanthine + 2-Deoxy-D-ribose 1-phosphate (R02748, EC 2.4.2.1). Catalysed by purine-nucleoside phosphorylase: LTT66_06670.
- AMP <=> Adenine. AMP + Diphosphate <=> Adenine + 5-Phospho-alpha-D-ribose 1-diphosphate (R00190, EC 2.4.2.7). Catalysed by adenine phosphoribosyltransferase: LTT66_25150.
- Inosine => Hypoxanthine. Inosine + H2O <=> Hypoxanthine + D-Ribose (R01770, EC 3.2.2.1). Catalysed by purine nucleosidase: LTT66_35665.
- Adenosine <=> AMP. ATP + Adenosine <=> ADP + AMP (R00185, EC 2.7.1.20). Catalysed by adenosine kinase: LTT66_02810.
- Adenosine => Adenine. Adenosine + H2O <=> Adenine + D-Ribose (R01245, EC 3.2.2.1). Catalysed by purine nucleosidase: LTT66_35665.
- Adenosine <=> Adenine. Adenosine + Orthophosphate <=> Adenine + alpha-D-Ribose 1-phosphate (R01561, EC 2.4.2.1). Catalysed by purine-nucleoside phosphorylase: LTT66_06670; purine-nucleoside/S-methyl-5'-thioadenosine phosphorylase / adenosine deaminase: pgeF.
- Xanthine => Xanthosine 5'-phosphate. Xanthosine 5'-phosphate + Diphosphate <=> Xanthine + 5-Phospho-alpha-D-ribose 1-diphosphate (R02142, EC 2.4.2.8). Catalysed by hypoxanthine phosphoribosyltransferase: hpt.
- Xanthosine 5'-phosphate => Xanthosine. Xanthosine 5'-phosphate + H2O <=> Xanthosine + Orthophosphate (R02719, EC 3.1.3.5). Catalysed by 5'-nucleotidase: LTT66_36085; 5'-nucleotidase: LTT66_09945.
- Xanthosine => Xanthine. Xanthosine + H2O <=> Xanthine + D-Ribose (R02143, EC 3.2.2.1). Catalysed by purine nucleosidase: LTT66_35665.
- Xanthosine <=> Xanthine. Xanthosine + Orthophosphate <=> Xanthine + alpha-D-Ribose 1-phosphate (R02297, EC 2.4.2.1). Catalysed by purine-nucleoside phosphorylase: LTT66_06670.
- (S)-Allantoin <=> (R)(-)-Allantoin (R03925, EC 5.1.99.3). Catalysed by allantoin racemase: LTT66_01330.
- Urea => HCO3- + Ammonia. Urea + 2 H2O <=> HCO3- + 2 Ammonia (R13420, EC 3.5.1.5). Catalysed by urease subunit alpha: LTT66_35810; urease subunit beta: LTT66_35815; urease subunit gamma: LTT66_35820.
- ADP => P1,P4-Bis(5'-adenosyl)tetraphosphate. ADP + ATP <=> Orthophosphate + P1,P4-Bis(5'-adenosyl)tetraphosphate (R00126, EC 2.7.7.53). Catalysed by ATP adenylyltransferase: LTT66_24990.
- ATP => AMP. ATP + H2O <=> AMP + Diphosphate (R00087, EC 3.6.1.9). Catalysed by nucleoside triphosphate diphosphatase: LTT66_17765.
- ATP => 3',5'-Cyclic AMP. ATP <=> 3',5'-Cyclic AMP + Diphosphate (R00089, EC 4.6.1.1). Catalysed by adenylate cyclase: LTT66_10785, LTT66_16750, LTT66_18580; adenylate cyclase, class 2: LTT66_00020.
- 3',5'-Cyclic AMP => AMP. 3',5'-Cyclic AMP + H2O <=> AMP (R00191, EC 3.1.4.53). Catalysed by 3',5'-cyclic-AMP phosphodiesterase: LTT66_00060, LTT66_16730, LTT66_17795.
- GMP => IMP. IMP + Ammonia + NADP+ <=> GMP + NADPH + H+ (R01134, EC 1.7.1.7). Catalysed by GMP reductase: LTT66_35880.
- Guanosine => Guanine. Guanosine + H2O <=> Guanine + D-Ribose (R01677, EC 3.2.2.1). Catalysed by purine nucleosidase: LTT66_35665.
- Guanine => GMP. GMP + Diphosphate <=> Guanine + 5-Phospho-alpha-D-ribose 1-diphosphate (R01229, EC 2.4.2.8). Catalysed by hypoxanthine phosphoribosyltransferase: hpt.
- dGTP => dGMP. dGTP + H2O <=> dGMP + Diphosphate (R01855, EC 3.6.1.-). Catalysed by XTP/dITP diphosphohydrolase: rdgB (LTT66_05870).
- dGMP <=> Deoxyguanosine. dGMP + H2O <=> Deoxyguanosine + Orthophosphate (R01968, EC 3.1.3.5). Catalysed by 5'-nucleotidase: LTT66_36085; 5'-nucleotidase: LTT66_09945.
- dGMP <=> dGDP. ATP + dGMP <=> ADP + dGDP (R02090, EC 2.7.4.8). Catalysed by guanylate kinase: gmk.
- N6-Succino-2-amino-2'-deoxyadenylate => dZMP. N6-Succino-2-amino-2'-deoxyadenylate <=> dZMP + Fumarate (R12851, EC 4.3.2.2). Catalysed by adenylosuccinate lyase: purB.
- dZMP => dZDP. dZMP + ATP <=> dZDP + ADP (R12852, EC 2.7.4.8). Catalysed by guanylate kinase: gmk.
- dZDP => dZTP. dZDP + ATP <=> dZTP + ADP (R12853, EC 2.7.4.6). Catalysed by nucleoside-diphosphate kinase: ndk.
- Deoxyguanosine <=> Guanine. Deoxyguanosine + Orthophosphate <=> Guanine + 2-Deoxy-D-ribose 1-phosphate (R01969, EC 2.4.2.1). Catalysed by purine-nucleoside phosphorylase: LTT66_06670.
- dGTP => Deoxyguanosine. dGTP + H2O <=> Deoxyguanosine + Triphosphate (R01856, EC 3.1.5.1). Catalysed by dGTPase: LTT66_03810.
- GTP => GMP. GTP + H2O <=> GMP + Diphosphate (R00426, EC 3.6.1.9). Catalysed by nucleoside triphosphate diphosphatase: LTT66_17765.
- GTP => Guanosine 3'-diphosphate 5'-triphosphate. ATP + GTP <=> AMP + Guanosine 3'-diphosphate 5'-triphosphate (R00429, EC 2.7.6.5). Catalysed by GTP diphosphokinase / guanosine-3',5'-bis(diphosphate) 3'-diphosphatase: LTT66_25205.
- Guanosine 3'-diphosphate 5'-triphosphate <=> Guanosine 3',5'-bis(diphosphate). Guanosine 3'-diphosphate 5'-triphosphate + H2O <=> Guanosine 3',5'-bis(diphosphate) + Orthophosphate (R03409, EC 3.6.1.11, 3.6.1.40). Catalysed by exopolyphosphatase / guanosine-5'-triphosphate,3'-diphosphate pyrophosphatase: LTT66_08850, LTT66_17870.
- Guanosine 3',5'-bis(diphosphate) <=> GDP. Guanosine 3',5'-bis(diphosphate) + H2O <=> GDP + Diphosphate (R00336, EC 3.1.7.2). Catalysed by GTP diphosphokinase / guanosine-3',5'-bis(diphosphate) 3'-diphosphatase: LTT66_25205.
- GTP => 3',5'-Cyclic GMP. GTP <=> 3',5'-Cyclic GMP + Diphosphate (R00434, EC 4.6.1.1). Catalysed by adenylate cyclase: LTT66_10785, LTT66_16750, LTT66_18580; adenylate cyclase, class 2: LTT66_00020.
- IDP <=> ITP. ATP + IDP <=> ADP + ITP (R00722, EC 2.7.4.6). Catalysed by nucleoside-diphosphate kinase: ndk.
- ITP => IMP. ITP + H2O <=> IMP + Diphosphate (R00720, EC 3.6.1.66). Catalysed by XTP/dITP diphosphohydrolase: rdgB; nucleoside triphosphate diphosphatase: LTT66_17765.
- alpha-D-Ribose 1-phosphate <=> D-Ribose 5-phosphate (R01057, EC 5.4.2.2). Catalysed by phosphoglucomutase: pgm (LTT66_21055).
- XTP => Xanthosine 5'-phosphate. XTP + H2O <=> Xanthosine 5'-phosphate + Diphosphate (R02720, EC 3.6.1.66). Catalysed by XTP/dITP diphosphohydrolase: rdgB.
- dIDP <=> dITP. ATP + dIDP <=> ADP + dITP (R03530, EC 2.7.4.6). Catalysed by nucleoside-diphosphate kinase: ndk.
- dITP => 2'-Deoxyinosine 5'-phosphate. dITP + H2O <=> 2'-Deoxyinosine 5'-phosphate + Diphosphate (R03531, EC 3.6.1.66). Catalysed by XTP/dITP diphosphohydrolase: rdgB.
- Sulfate => Adenylyl sulfate. ATP + Sulfate <=> Diphosphate + Adenylyl sulfate (R00529, EC 2.7.7.4). Catalysed by bifunctional enzyme CysN/CysC: cysC (LTT66_36325); sulfate adenylyltransferase subunit 1: LTT66_04015; sulfate adenylyltransferase subunit 2: LTT66_04010, cysD (LTT66_36320).
- Adenylyl sulfate => 3'-Phosphoadenylyl sulfate. ATP + Adenylyl sulfate <=> ADP + 3'-Phosphoadenylyl sulfate (R00509, EC 2.7.1.25). Catalysed by bifunctional enzyme CysN/CysC: cysC.
- Adenylyl sulfate => P1,P4-Bis(5'-adenosyl)tetraphosphate. Adenylyl sulfate + ATP <=> Sulfate + P1,P4-Bis(5'-adenosyl)tetraphosphate (R01618, EC 2.7.7.53). Catalysed by ATP adenylyltransferase: LTT66_24990.

## Modules complete in this genome
- De novo purine biosynthesis, PRPP + glutamine => IMP (M00048)
- Adenine ribonucleotide biosynthesis, IMP => ADP,ATP (M00049)
- Guanine ribonucleotide biosynthesis, IMP => GDP,GTP (M00050)
- Deoxyribonucleotide biosynthesis, ADP/GDP/CDP/UDP => dATP/dGTP/dCTP/dUTP (M00053)
- PRPP biosynthesis, ribose-5P => PRPP (M00005)
